Organism: Rattus norvegicus (translated from human by orthology)
Evidence: text mining, prediction, high-throughput screens or automatic expansion of pathway diagrams; not curated as such by hand

Text-mined or predicted regulation:
1. E2f4 regulates transcription of [this gene product] [HTRIdb, PAZAR, DoRothEA confidence D; PMID 17531812]
2. Transcription factors without a cited paper, each regulates transcription of [this gene product]: Atf3, Jund, Nr3c1, Sp1 [ENCODE-proximal]; Cebpz, Irf3 [ReMap, DoRothEA confidence D]; Ets1, Fos, Hnf4a, Zfp263 [PAZAR, DoRothEA confidence D]

Target: Rbm42
Identifier: Q6AXT7
Protein name: RNA-binding protein 42